Vancomycin resistance - Pectobacterium polaris
KEGG pathway ppoa01502
Organism: Pectobacterium polaris (Prokaryotes > Bacteria > Enterobacteria > Pectobacterium)
Derived from the reference map by orthology, which does not show that the pathway is active here.
Only part of this genome's gene assignments is listed here.
Class: Human Diseases > Drug resistance: antimicrobial

## Genes
* BJK05_13010: phospho-N-acetylmuramoyl-pentapeptide-transferase [K01000; EC 2.7.8.13]
* BJK05_12430: alanine racemase [K01775; EC 5.1.1.1]
* ddl (BJK05_12985): D-alanine--D-alanine ligase [K01921; EC 6.3.2.4]
* BJK05_13015: UDP-N-acetylmuramoyl-tripeptide--D-alanyl-D-alanine ligase [K01929; EC 6.3.2.10]
* BJK05_12995: undecaprenyldiphospho-muramoylpentapeptide beta-N-acetylglucosaminyltransferase [K02563; EC 2.4.1.227]
